Non-homologous end-joining - Eurytemora carolleeae
KEGG pathway eaf03450
Organism: Eurytemora carolleeae (Eukaryotes > Animals > other Arthropods > Crustaceans)
Projected from a reference pathway through KEGG orthologs, so not all of it need apply to this organism.
Class: Genetic Information Processing > Replication and repair

Nonhomologous end joining (NHEJ) eliminates DNA double-strand breaks (DSBs) by direct ligation. NHEJ involves binding of the KU heterodimer to double-stranded DNA ends, recruitment of DNA-PKcs (MRX complex in yeast), processing of ends, and recruitment of the DNA ligase IV (LIG4)-XRCC4 complex, which brings about ligation. A recent study shows that bacteria accomplish NHEJ using just two proteins (Ku and DNA ligase), whereas eukaryotes require many factors. NHEJ repairs DSBs at all stages of the cell cycle, bringing about the ligation of two DNA DSBs without the need for sequence homology, and so is error-prone.

Genes:
- Irbp (111698795): X-ray repair cross-complementing protein 5 [K10884]
- Ku80 (111706359): X-ray repair cross-complementing protein 5-like [K10885]
- 111698553: LOW QUALITY PROTEIN: DNA-dependent protein kinase catalytic subunit-like [K06642; EC 2.7.11.1]
- DNAlig4 (111710866): DNA ligase 4 [K10777; EC 6.5.1.1]
- 111696784: uncharacterized protein LOC111696784 isoform X1 [K10980]
- rad50 (111704887): DNA repair protein RAD50 isoform X1 [K10866; EC 3.6.-.-]
- mre11 (111701776): double-strand break repair protein MRE11 [K10865]
- Fen1 (111703973): flap endonuclease 1 [K04799; EC 3.1.-.-]
